A KEGG organism pathway
Organism: Phragmites australis (common reed) (Eukaryotes > Plants > Monocots > Grass family)
The steps and any description are KEGG's general ones. This genome's genes are matched to them by orthology.

[Reaction sequence 1]
Step 1: L-Methionine => S-Adenosyl-L-methionine. Orthophosphate + Diphosphate + S-Adenosyl-L-methionine <=> ATP + L-Methionine + H2O (R00177, EC 2.5.1.6). Catalysed by S-adenosylmethionine synthetase: 133884278, 133900737, 133910659, 133911401, 133928386.
Step 2: S-Adenosyl-L-methionine => Nicotianamine. 3 S-Adenosyl-L-methionine <=> 3 5'-Methylthioadenosine + Nicotianamine (R00075, EC 2.5.1.43). Catalysed by nicotianamine synthase: 133891767, 133891951, 133911010, 133911011, 133914354, 133916252.
Step 3: Nicotianamine => 3''-Deamino-3''-oxonicotianamine. Nicotianamine + 2-Oxoglutarate <=> 3''-Deamino-3''-oxonicotianamine + L-Glutamate (R07277, EC 2.6.1.80). Catalysed by nicotianamine aminotransferase: 133918834.
Step 4: 3''-Deamino-3''-oxonicotianamine => 2'-Deoxymugineic acid. 2'-Deoxymugineic acid + NAD+ <=> 3''-Deamino-3''-oxonicotianamine + NADH + H+ (R07141, EC 1.1.1.285). Catalysed by 3''-deamino-3''-oxonicotianamine reductase: 133903515, 133906920, 133916565, 133923910, 133924307, 133924308. Alternatively: 2'-Deoxymugineic acid + NADP+ <=> 3''-Deamino-3''-oxonicotianamine + NADPH + H+ (R07142, EC 1.1.1.285). Catalysed by 3''-deamino-3''-oxonicotianamine reductase: 133903515, 133906920, 133916565, 133923910, 133924307, 133924308.
Step 5: 2'-Deoxymugineic acid => Mugineic acid. 2'-Deoxymugineic acid + 2-Oxoglutarate + Oxygen <=> Mugineic acid + Succinate + CO2 (R07185, EC 1.14.11.24). Catalysed by 2'-deoxymugineic-acid 2'-dioxygenase / mugineic-acid 3-dioxygenase: 133893287, 133893664, 133904314, 133904956, 133905037, 133905047, 133920735, 133920737.
Step 6: Mugineic acid => 3-Epihydroxymugineic acid. Mugineic acid + 2-Oxoglutarate + Oxygen <=> 3-Epihydroxymugineic acid + Succinate + CO2 (R07186, EC 1.14.11.25). Catalysed by 2'-deoxymugineic-acid 2'-dioxygenase / mugineic-acid 3-dioxygenase: 133893287, 133893664, 133904314, 133904956, 133905037, 133905047, 133920735, 133920737.
Step 7: From the product of step 4: 2'-Deoxymugineic acid => 3-Epihydroxy-2'-deoxymugineic acid. 2'-Deoxymugineic acid + 2-Oxoglutarate + Oxygen <=> 3-Epihydroxy-2'-deoxymugineic acid + Succinate + CO2 (R07187, EC 1.14.11.25). Catalysed by 2'-deoxymugineic-acid 2'-dioxygenase / mugineic-acid 3-dioxygenase: 133893287, 133893664, 133904314, 133904956, 133905037, 133905047, 133920735, 133920737.
Step 8: 3-Epihydroxy-2'-deoxymugineic acid => 3-Epihydroxymugineic acid. 3-Epihydroxy-2'-deoxymugineic acid + 2-Oxoglutarate + Oxygen <=> 3-Epihydroxymugineic acid + Succinate + CO2 (R12826, EC 1.14.11.24). Catalysed by 2'-deoxymugineic-acid 2'-dioxygenase / mugineic-acid 3-dioxygenase: 133893287, 133893664, 133904314, 133904956, 133905037, 133905047, 133920735, 133920737.

[Further reactions]
  (+)-Pinoresinol => Lariciresinol. Lariciresinol + NADP+ <=> (+)-Pinoresinol + NADPH + H+ (R10225, EC 1.23.1.1). Catalysed by pinoresinol/lariciresinol reductase: 133906517, 133906598.
  Lariciresinol => Secoisolariciresinol. Secoisolariciresinol + NADP+ <=> Lariciresinol + NADPH + H+ (R10226, EC 1.23.1.2). Catalysed by pinoresinol/lariciresinol reductase: 133906517, 133906598.
  Indoleglycerol phosphate => Indole. Indoleglycerol phosphate <=> Indole + D-Glyceraldehyde 3-phosphate (R02340, EC 4.1.2.8). Catalysed by indole-3-glycerol-phosphate lyase: 133913527, 133913528, 133913529.
  Indole => Indolin-2-one. Indole + [Reduced NADPH---hemoprotein reductase] + Oxygen <=> Indolin-2-one + [Oxidized NADPH---hemoprotein reductase] + H2O (R07403, EC 1.14.14.153). Catalysed by indole-2-monooxygenase: 133914438.
  DIBOA => DIBOA-glucoside. UDP-glucose + DIBOA <=> UDP + DIBOA-glucoside (R07426, EC 2.4.1.202). Catalysed by UDP-glucosyltransferase BX8/BX9: 133890504, 133893690, 133914060.
  (-)-Pinoresinol => (-)-Lariciresinol. (-)-Lariciresinol + NADP+ <=> (-)-Pinoresinol + NADPH + H+ (R10227, EC 1.23.1.3). Catalysed by pinoresinol/lariciresinol reductase: 133906517, 133906598.
  (-)-Lariciresinol => (+)-Secoisolariciresinol. (+)-Secoisolariciresinol + NADP+ <=> (-)-Lariciresinol + NADPH + H+ (R10228, EC 1.23.1.4). Catalysed by pinoresinol/lariciresinol reductase: 133906517, 133906598.
  cis-beta-D-Glucosyl-2-hydroxycinnamate => cis-2-Hydroxycinnamate. cis-beta-D-Glucosyl-2-hydroxycinnamate + H2O <=> cis-2-Hydroxycinnamate + D-Glucose (R04998, EC 3.2.1.21). Catalysed by beta-glucosidase: 133888229, 133893840, 133897032, 133897574, 133901223, 133901642, 133901643, 133902339, 133908980, 133909379, 133911894, 133914821, 133926502, 133926758, 133928766, 133931444; beta-glucosidase: 133908849, 133913310, 133913311, 133914118, 133915445, 133915446, 133928985; beta-glucosidase: 133889018, 133890408, 133893590, 133901891, 133905131, 133905983, 133913114, 133913116, 133915639, 133915640, 133924571.
  3-Dehydroshikimate => 3,5-Dehydroshikimate. 3-Dehydroshikimate + NADP+ <=> 3,5-Dehydroshikimate + NADPH + H+ (R12885, EC 1.1.1.25). Catalysed by 3-dehydroquinate dehydratase / shikimate dehydrogenase: 133901560, 133904972, 133906230, 133912273.
  Gallate => 1-O-Galloyl-beta-D-glucose. UDP-glucose + Gallate <=> UDP + 1-O-Galloyl-beta-D-glucose (R03297, EC 2.4.1.136). Catalysed by gallate 1-beta-glucosyltransferase: 133918258.

The pathway described above: Biosynthesis of various plant secondary metabolites - Phragmites australis (common reed)
KEGG pathway paua00999
Class: Metabolism > Biosynthesis of other secondary metabolites

[Modules complete in this genome]
  Mugineic acid biosynthesis, methionine => 3-epihydroxymugineic acid (M00953)
